A KEGG organism pathway
Organism: Corynebacterium faecale (Prokaryotes > Bacteria > Actinomycetota > Corynebacterium)
Genes are placed on KEGG's reference pathway by orthology. The organism may not use every step.

Reaction sequence 1
Step 1: D-Glucose 1-phosphate => dTDP-glucose. dTTP + D-Glucose 1-phosphate <=> Diphosphate + dTDP-glucose (R02328, EC 2.7.7.24). Catalysed by glucose-1-phosphate thymidylyltransferase: rmlA1 (CFAEC_01470), rmlA2 (CFAEC_05315).
Step 2: dTDP-glucose => dTDP-4-oxo-6-deoxy-D-glucose. dTDP-glucose <=> dTDP-4-oxo-6-deoxy-D-glucose + H2O (R06513, EC 4.2.1.46). Catalysed by dTDP-glucose 4,6-dehydratase: rmlB1 (CFAEC_01480), rmlB2 (CFAEC_05305).
Step 3: dTDP-4-oxo-6-deoxy-D-glucose <=> dTDP-4-dehydro-beta-L-rhamnose (R06514, EC 5.1.3.13). Catalysed by dTDP-4-dehydrorhamnose 3,5-epimerase/reductase: rfbC1 (CFAEC_01475), rfbC2 (CFAEC_05310).
Step 4: dTDP-4-dehydro-beta-L-rhamnose => dTDP-L-rhamnose. dTDP-L-rhamnose + NADP+ <=> dTDP-4-dehydro-beta-L-rhamnose + NADPH + H+ (R02777, EC 1.1.1.133). Catalysed by dTDP-4-dehydrorhamnose 3,5-epimerase/reductase: rfbC1, rfbC2.

Compounds on the reference map, across all species
D-Glucose 1-phosphate; dTDP-4-dehydro-beta-L-rhamnose; dTDP-glucose; dTDP-6-deoxy-beta-L-talose; dTDP-L-rhamnose; dTDP-4-amino-4,6-dideoxy-D-glucose; dTDP-D-glucuronate; dTDP-3,4-dioxo-2,6-dideoxy-D-glucose; dTDP-D-fucose; dTDP-4-dimethylamino-4,6-dideoxy-5-C-methyl-D-allose; dTDP-4-oxo-5-C-methyl-L-rhamnose; dTDP-4-amino-4,6-dideoxy-5-C-methyl-D-allose; dTDP-4-oxo-6-deoxy-D-glucose; dTDP-3-oxo-6-deoxy-D-glucose; dTDP-3-oxo-4,6-dideoxy-D-glucose; dTDP-3-amino-3,4,6-trideoxy-D-glucose; dTDP-D-desosamine; dTDP-6-deoxy-D-allose; dTDP-3-methyl-4-oxo-2,6-dideoxy-L-allose; dTDP-L-mycarose; Maltol; dTDP-L-megosamine; dTDP-L-olivose; dTDP-L-oleandrose; dTDP-4-oxo-2,6-dideoxy-D-glucose; dTDP-3-amino-3,6-dideoxy-D-glucose; dTDP-4-oxo-6-deoxy-D-allose; dTDP-4-oxo-2,6-dideoxy-L-mannose; dTDP-4-oxo-2,6-dideoxy-D-allose; dTDP-D-mycaminose; dTDP-3-amino-2,3,6-trideoxy-4-keto-D-glucose; dTDP-5-dimethyl-L-lyxose; dTDP-3-oxo-2,6-dideoxy-D-glucose; dTDP-2,6-dideoxy-D-kanosamine; dTDP-D-angolosamine; dTDP-4-oxo-2,3,6-trideoxy-D-glucose; dTDP-4-amino-2,3,4,6-tetradeoxy-D-glucose; dTDP-D-forosamine; dTDP-3-methyl-4-oxo-2,6-dideoxy-D-glucose; dTDP-3-amino-3,6-dideoxy-alpha-D-galactopyranose; dTDP-3-dimethylamino-3,6-dideoxy-alpha-D-galactopyranose; dTDP-3-dehydro-6-deoxy-alpha-D-galactopyranose; dTDP-3-acetamido-3,6-dideoxy-alpha-D-galactopyranose; dTDP-alpha-D-fucofuranose; dTDP-3-O-methyl-4-oxo-2,6-dideoxy-L-mannose; dTDP-3-N,N-dimethylamino-2,3,6-trideoxy-4-keto-D-glucose; dTDP-3-N,N-dimethylamino-4-oxo-2,3,6-trideoxy-L-allose; dTDP-4-hydroxyamino-4,6-dideoxy-alpha-D-glucose; dTDP-4-deoxy-4-thio-alpha-D-digitoxose; dTDP-3-O-methyl-beta-L-rhamnose; dTDP-4-oxo-alpha-D-xylose; dTDP-4-oxo-2-deoxy-alpha-D-pentos-2-ene; dTDP-4-oxo-2-deoxy-beta-L-xylose; dTDP-4-amino-2,4-dideoxy-beta-L-xylose; dTDP-4-methylamino-2,4-dideoxy-beta-L-xylose; dTDP-4-ethylamino-3-O-methyl-2,4-dideoxy-L-threo-pentopyranose; dTDP-3-methyl-4-oxo-alpha-D-ribopyranose; dTDP-madurosamine

This pathway is Polyketide sugar unit biosynthesis - Corynebacterium faecale.
KEGG pathway cfac00523
Class: Metabolism > Metabolism of terpenoids and polyketides

Modules complete in this genome
  dTDP-L-Rha biosynthesis, Glc-1P => dTDP-L-Rha (M00793)

Related pathways
  Novobiocin biosynthesis; Amino sugar and nucleotide sugar metabolism; Streptomycin biosynthesis
